Organism: Olea europaea
Source: MapMan bin assignment (PLAZA 5.0)

Genes assigned to this bin (4):
Oeu015913.1, Oeu018515.1, Oeu058870.1, Oeu015451.1

MapMan bin: Protein homeostasis > ubiquitin-proteasome system > 26S proteasome > 19S regulatory particle > ATPase components > regulatory component RPT2
Identifier: 19.2.5.2.1.2
Parent bin: Protein homeostasis > ubiquitin-proteasome system > 26S proteasome > 19S regulatory particle > ATPase components
